Pathway: Sulfur metabolism - Lachnoclostridium sp. YL32
KEGG pathway lacy00920
Organism: Lachnoclostridium sp. YL32 (Prokaryotes > Bacteria > Clostridia > Lachnoclostridium)
The steps and any description are KEGG's general ones. This genome's genes are matched to them by orthology.
Class: Metabolism > Energy metabolism

Sulfur is an essential element for life and the metabolism of organic sulfur compounds plays an important role in the global sulfur cycle. Sulfur occurs in various oxidation states ranging from +6 in sulfate to -2 in sulfide (H2S). Sulfate reduction can occur in both an energy consuming assimilatory pathway and an energy producing dissimilatory pathway. The assimilatory pathway, which is found in a wide range of organisms, produces reduced sulfur compounds for the biosynthesis of S-containing amino acids and does not lead to direct excretion of sulfide. In the dissimilatory pathway, which is restricted to obligatory anaerobic bacterial and archaeal lineages, sulfate (or sulfur) is the terminal electron acceptor of the respiratory chain producing large quantities of inorganic sulfide. Both pathways start from the activation of sulfate by reaction with ATP to form adenylyl sulfate (APS). In the assimilatory pathway APS is converted to 3'-phosphoadenylyl sulfate (PAPS) and then reduced to sulfite, and sulfite is further reduced to sulfide by the assimilatory sulfite reductase. In the dissimilatory pathway APS is directly reduced to sulfite, and sulfite is further reduced to sulfide by the dissimilatory sulfite reductase. The capacity for oxidation of sulfur is quite widespread among bacteria and archaea, comprising phototrophs and chemolithoautotrophs. The SOX (sulfur-oxidation) system is a well-known sulfur oxidation pathway and is found in both photosynthetic and non-photosynthetic sulfur-oxidizing bacteria. Green sulfur bacteria and purple sulfur bacteria carry out anoxygenic photosynthesis with reduced sulfur compounds such as sulfide and elemental sulfur, as well as thiosulfate (in some species with the SOX system), as the electron donor for photoautotrophic growth. In some chemolithoautotrophic sulfur oxidizers (such as Thiobacillus denitrificans), it has been suggested that dissimilatory sulfur reduction enzymes operate in the reverse direction, forming a sulfur oxidation pathway from sulfite to APS and then to sulfate.

Cysteine biosynthesis, serine => cysteine (module M00021, complete in this genome):
(1) L-Serine => O-Acetyl-L-serine. L-Serine + Acetyl-CoA <=> O-Acetyl-L-serine + CoA (R00586, EC 2.3.1.30). Catalysed by serine O-acetyltransferase: A4V08_13550.
(2) O-Acetyl-L-serine + Hydrogen sulfide => L-Cysteine. O-Acetyl-L-serine + Hydrogen sulfide <=> L-Cysteine + Acetate (R00897, EC 2.5.1.47). Catalysed by cysteine synthase: A4V08_15970.

Further reactions:
  3'-Phosphoadenylyl sulfate => Sulfite. Thioredoxin + 3'-Phosphoadenylyl sulfate <=> Thioredoxin disulfide + Sulfite + Adenosine 3',5'-bisphosphate (R02021, EC 1.8.4.8). Catalysed by phosphoadenosine phosphosulfate reductase: A4V08_09805, A4V08_32320.
  Sulfite <=> Hydrogen sulfide. Hydrogen sulfide + 3 NADP+ + 3 H2O <=> Sulfite + 3 NADPH + 3 H+ (R00858, EC 1.8.1.2). Catalysed by anaerobic sulfite reductase subunit C: A4V08_33390; anaerobic sulfite reductase subunit A: A4V08_33380; anaerobic sulfite reductase subunit B: A4V08_33385.
  3'-Phosphoadenylyl sulfate => Adenylyl sulfate. 3'-Phosphoadenylyl sulfate + H2O <=> Adenylyl sulfate + Orthophosphate (R00508, EC 3.1.3.7). Catalysed by bifunctional oligoribonuclease and PAP phosphatase NrnA: A4V08_06840.
  Sulfite <=> Hydrogen sulfide. Sulfite + 3 NADH + 3 H+ <=> Hydrogen sulfide + 3 NAD+ + 3 H2O (R10146). Catalysed by anaerobic sulfite reductase subunit C: A4V08_33390; anaerobic sulfite reductase subunit A: A4V08_33380; anaerobic sulfite reductase subunit B: A4V08_33385.
  L-Homoserine => O-Succinyl-L-homoserine. Succinyl-CoA + L-Homoserine <=> CoA + O-Succinyl-L-homoserine (R01777, EC 2.3.1.46). Catalysed by homoserine O-succinyltransferase/O-acetyltransferase: A4V08_32485.

Other genes on the map:
  A4V08_21575: taurine ABC transporter substrate-binding protein [K15553]
  A4V08_22675: hypothetical protein [K15553]
  A4V08_34205: hypothetical protein [K15553]
  A4V08_21565: nitrate ABC transporter permease [K15554]
  A4V08_22665: ABC transporter permease [K15554]
  A4V08_21570: nitrate ABC transporter ATP-binding protein [K15555; EC 7.6.2.14]
  A4V08_22670: ABC transporter ATP-binding protein [K15555; EC 7.6.2.14]

Modules complete in this genome:
  Cysteine biosynthesis, serine => cysteine (M00021)
